PMM2: predicted functional interactions
Reactome functional interaction network. Organism: Homo sapiens.

- PMM2 has a predicted functional interaction (classifier score) with PMM1 (0.93).